Chorismate biosynthesis in Corynebacterium efficiens YS-314

Class: Metabolic intermediate biosynthesis. Proteins placed by automatic annotation (unreviewed entries).

Sub-pathway: chorismate from D-erythrose 4-phosphate and phosphoenolpyruvate
Step 1 of 7: 3-deoxy-7-phosphoheptulonate synthase (EC 2.5.1.54). Genes: Q8CY24, aroG (Q8FQR5)
  D-erythrose 4-phosphate + phosphoenolpyruvate + H2O = 7-phospho-2-dehydro-3-deoxy-D-arabino-heptonate + phosphate [RHEA:14717]
Step 4 of 7: shikimate dehydrogenase (NADP(+)) (EC 1.1.1.25). Genes: Q8FT26
  shikimate + NADP(+) = 3-dehydroshikimate + NADPH + H(+) [RHEA:17737]
